L-isoleucine biosynthesis in Thermasporomyces composti

Class: Amino-acid biosynthesis. Proteins placed by automatic annotation (unreviewed entries).

Sub-pathway: 2-oxobutanoate from pyruvate
Step 1 of 3: (R)-citramalate synthase (EC 2.3.3.21). Genes: DFJ64_0618 (A0A3D9VAS0)
  pyruvate + acetyl-CoA + H2O = (3R)-citramalate + CoA + H(+) [RHEA:19045]

Sub-pathway: L-isoleucine from 2-oxobutanoate
Step 1 of 4: acetolactate synthase (EC 2.2.1.6). Genes: DFJ64_0626 (A0A3D9V0D4), DFJ64_0627 (A0A3D9V3I0)
  2 pyruvate + H(+) = (2S)-2-acetolactate + CO2 [RHEA:25249]
Step 2 of 4: ketol-acid reductoisomerase (NADP(+)) (EC 1.1.1.86); ketol-acid reductoisomerase [NAD(P)(+)] (EC 1.1.1.383). Genes: ilvC (DFJ64_0625, A0A3D9VD71)
  (2R)-2,3-dihydroxy-3-methylbutanoate + NADP(+) = (2S)-2-acetolactate + NADPH + H(+) [RHEA:22068]
  (2R,3R)-2,3-dihydroxy-3-methylpentanoate + NADP(+) = (S)-2-ethyl-2-hydroxy-3-oxobutanoate + NADPH + H(+) [RHEA:13493]
Step 3 of 4: dihydroxy-acid dehydratase (EC 4.2.1.9). Genes: ilvD (DFJ64_0628, A0A3D9VAT1)
  (2R)-2,3-dihydroxy-3-methylbutanoate = 3-methyl-2-oxobutanoate + H2O [RHEA:24809]
  (2R,3R)-2,3-dihydroxy-3-methylpentanoate = (S)-3-methyl-2-oxopentanoate + H2O [RHEA:27694]
Step 4 of 4: branched-chain-amino-acid transaminase (EC 2.6.1.42). Genes: DFJ64_0620 (A0A3D9V1H9)
  L-isoleucine + 2-oxoglutarate = (S)-3-methyl-2-oxopentanoate + L-glutamate [RHEA:24801]
  L-valine + 2-oxoglutarate = 3-methyl-2-oxobutanoate + L-glutamate [RHEA:24813]
  L-leucine + 2-oxoglutarate = 4-methyl-2-oxopentanoate + L-glutamate [RHEA:18321]
